Organism: Solanum tuberosum
Source: MapMan bin assignment (Mercator4 v7, UniTato)

Complex (5):
Soltu.DM.01G024680, Soltu.DM.03G031150, Soltu.DM.08G029760, Soltu.DM.01G039370, Soltu.DM.03G022200

ATPase-stimulating activities (4):
Soltu.DM.09G008690, Soltu.DM.09G006040, Soltu.DM.02G019750, Soltu.DM.12G021300

Nucleotide exchange function activities (3):
Soltu.DM.04G005820, Soltu.DM.07G014280, Soltu.DM.11G015300

MapMan bin: Protein homeostasis > protein quality control > ER Quality Control (ERQC) machinery > BiP chaperone system
Identifier: 19.1.1.2
Parent bin: Protein homeostasis > protein quality control > ER Quality Control (ERQC) machinery
Child terms with annotated genes: Protein homeostasis > protein quality control > ER Quality Control (ERQC) machinery > BiP chaperone system > ERdj3B-BiP-SDF2 chaperone complex (5); Protein homeostasis > protein quality control > ER Quality Control (ERQC) machinery > BiP chaperone system > ATPase-stimulating co-chaperone activities (4); Protein homeostasis > protein quality control > ER Quality Control (ERQC) machinery > BiP chaperone system > nucleotide exchange function co-chaperone activities (3)
